Organism: Capsella rubella
Source: PlantRegMap
Method: promoter motif matches that lie in conserved elements or pass the FunTFBS conservation filter

Targets with a functional binding site (FunTFBS) (32):
Carubv10002187m.g, Carubv10028328m.g, Carubv10018446m.g, Carubv10024601m.g, Carubv10024981m.g, Carubv10008435m.g, Carubv10010620m.g, Carubv10012022m.g, Carubv10001997m.g, Carubv10025723m.g, Carubv10010192m.g, Carubv10024084m.g, Carubv10017374m.g, Carubv10003875m.g, Carubv10025564m.g, Carubv10014823m.g, Carubv10024597m.g, Carubv10001487m.g, Carubv10003781m.g, Carubv10022670m.g, Carubv10003846m.g, Carubv10025844m.g, Carubv10012245m.g, Carubv10025273m.g, Carubv10012052m.g,
Carubv10010213m.g, Carubv10005519m.g, Carubv10017056m.g, Carubv10002245m.g, Carubv10014536m.g, Carubv10005132m.g, Carubv10020893m.g

Targets with a motif in a conserved element (134):
Carubv10026484m.g, Carubv10009811m.g, Carubv10017111m.g, Carubv10022075m.g, Carubv10009349m.g, Carubv10013343m.g, Carubv10026472m.g, Carubv10001937m.g, Carubv10011083m.g, Carubv10012347m.g, Carubv10005686m.g, Carubv10013253m.g, Carubv10007021m.g, Carubv10004435m.g, Carubv10001680m.g, Carubv10027291m.g, Carubv10015330m.g, Carubv10016375m.g, Carubv10021997m.g, Carubv10009127m.g, Carubv10001757m.g, Carubv10000015m.g, Carubv10010089m.g, Carubv10025169m.g, Carubv10010689m.g,
Carubv10012529m.g, Carubv10012956m.g, Carubv10004161m.g, Carubv10028315m.g, Carubv10013378m.g, Carubv10020465m.g, Carubv10001006m.g, Carubv10020964m.g, Carubv10028504m.g, Carubv10024731m.g, Carubv10001549m.g, Carubv10001736m.g, Carubv10004305m.g, Carubv10010533m.g, Carubv10010271m.g, Carubv10006112m.g, Carubv10005928m.g, Carubv10000560m.g, Carubv10011226m.g, Carubv10028571m.g, Carubv10001769m.g, Carubv10022350m.g, Carubv10002965m.g, Carubv10027868m.g, Carubv10005647m.g,
Carubv10020483m.g, Carubv10018347m.g, Carubv10022240m.g, Carubv10022196m.g, Carubv10009453m.g, Carubv10013295m.g, Carubv10018331m.g, Carubv10003499m.g, Carubv10010367m.g, Carubv10006416m.g, Carubv10021534m.g, Carubv10013888m.g, Carubv10025479m.g, Carubv10010546m.g, Carubv10002006m.g, Carubv10003643m.g, Carubv10006114m.g, Carubv10006154m.g, Carubv10010475m.g, Carubv10020951m.g, Carubv10024015m.g, Carubv10009032m.g, Carubv10013074m.g, Carubv10021718m.g, Carubv10015925m.g,
Carubv10021588m.g, Carubv10024677m.g, Carubv10006316m.g, Carubv10027392m.g, Carubv10004081m.g, Carubv10000587m.g, Carubv10003638m.g, Carubv10005352m.g, Carubv10002654m.g, Carubv10022019m.g, Carubv10017634m.g, Carubv10002760m.g, Carubv10009966m.g, Carubv10012046m.g, Carubv10000300m.g, Carubv10003466m.g, Carubv10005201m.g, Carubv10018382m.g, Carubv10005196m.g, Carubv10009956m.g, Carubv10006951m.g, Carubv10006011m.g, Carubv10022316m.g, Carubv10015250m.g, Carubv10018362m.g,
Carubv10025706m.g, Carubv10011736m.g, Carubv10015796m.g, Carubv10012348m.g, Carubv10025099m.g, Carubv10025320m.g, Carubv10022367m.g, Carubv10012274m.g, Carubv10014735m.g, Carubv10006692m.g, Carubv10027720m.g, Carubv10011203m.g, Carubv10026745m.g, Carubv10010791m.g, Carubv10022403m.g, Carubv10024230m.g, Carubv10024140m.g, Carubv10008941m.g, Carubv10000507m.g, Carubv10028465m.g, Carubv10027299m.g, Carubv10005967m.g, Carubv10027950m.g, Carubv10000082m.g, Carubv10011102m.g,
Carubv10001932m.g, Carubv10014301m.g, Carubv10007856m.g, Carubv10014709m.g, Carubv10028318m.g, Carubv10003198m.g, Carubv10017834m.g, Carubv10013226m.g, Carubv10005987m.g

Regulon: Carubv10014411m.g targets
